Organism: Geodermatophilus aquaeductus. Proteins placed by automatic annotation (unreviewed entries).

Member: molybdopterin molybdotransferase (EC 2.10.1.1). Genes: SAMN06273567_101170 (A0A521AKG0), SAMN06273567_102568 (A0A521CQY7)
  adenylyl-molybdopterin + molybdate = Mo-molybdopterin + AMP + H(+) [RHEA:35047]
Member: GTP 3',8-cyclase (EC 4.1.99.22). Genes: moaA (SAMN06273567_101658, A0A521BCB6)
  GTP + AH2 + S-adenosyl-L-methionine = (8S)-3',8-cyclo-7,8-dihydroguanosine 5'-triphosphate + 5'-deoxyadenosine + L-methionine + A + H(+) [RHEA:49576]
Member: cyclic pyranopterin monophosphate synthase (EC 4.6.1.17). Genes: moaC (SAMN06273567_101171, A0A521AKI6)
  (8S)-3',8-cyclo-7,8-dihydroguanosine 5'-triphosphate = cyclic pyranopterin phosphate + diphosphate [RHEA:49580]
Other members. Genes: SAMN06273567_101172 (A0A521AKG9)

Pathway: molybdopterin biosynthesis (cofactor biosynthesis) in Geodermatophilus aquaeductus.
